Organism: Herbaspirillum seropedicae SmR1. Proteins placed by automatic annotation (unreviewed entries).

Member: glycerol-3-phosphate dehydrogenase [NAD(P)(+)] (EC 1.1.1.94); glycerol-3-phosphate dehydrogenase (NAD(+)) (EC 1.1.1.8). Genes: gpsA (Hsero_0158, D8IUW5)
  sn-glycerol 3-phosphate + NAD(+) = dihydroxyacetone phosphate + NADH + H(+) [RHEA:11092]
  sn-glycerol 3-phosphate + NADP(+) = dihydroxyacetone phosphate + NADPH + H(+) [RHEA:11096]

Pathway: glycerophospholipid metabolism (membrane lipid metabolism) in Herbaspirillum seropedicae SmR1.
